1,6-anhydro-N-acetylmuramate degradation in Pontibaca methylaminivorans

Class: Amino-sugar metabolism. Proteins placed by automatic annotation (unreviewed entries).

Member: anhydro-N-acetylmuramic acid kinase (EC 2.7.1.170). Genes: anmK (SAMN05421849_2279, A0A1R3X2S5)
  1,6-anhydro-N-acetyl-beta-muramate + ATP + H2O = N-acetyl-D-muramate 6-phosphate + ADP + H(+) [RHEA:24952]
